Glutathione biosynthesis in Pichia kudriavzevii

Class: Sulfur metabolism. Proteins placed by automatic annotation (unreviewed entries).

Sub-pathway: glutathione from L-cysteine and L-glutamate
Step 1 of 2: glutamate--cysteine ligase (EC 6.3.2.2). Genes: C5L36_0A04760 (A0A2U9QY51)
  L-cysteine + L-glutamate + ATP = gamma-L-glutamyl-L-cysteine + ADP + phosphate + H(+) [RHEA:13285]
Step 2 of 2: glutathione synthase (EC 6.3.2.3). Genes: C5L36_0D00200 (A0A099NVW6)
  gamma-L-glutamyl-L-cysteine + glycine + ATP = glutathione + ADP + phosphate + H(+) [RHEA:13557]
